# Rnasel
Organism: Mus musculus (translated from human by orthology)
Evidence: text mining, prediction, high-throughput screens or automatic expansion of pathway diagrams; not curated as such by hand
Identifier: Q05921
Protein name: 2-5A-dependent ribonuclease

Text-mined or predicted regulation:
1. Myc (Myc proto-oncogene protein) induces transcription of Rnasel [ExTRI; PMID 3856253]
2. Transcription factors without a cited paper, each regulates transcription of Rnasel: Cebpa, Ets1, Hnf4a, Stat1 [PAZAR, DoRothEA confidence D]; Hes1 [ReMap, DoRothEA confidence D]